Organism: Micromonospora aurantiaca ATCC 27029, genome GCF_000145235.1 (Actinomycetota); 10 of 11 orthologous groups of one pathway present.

- MurA, UDP-N-acetylglucosamine enolpyruvyl transferase (COG0766; EC 2.5.1.7): MICAU_RS22815 (WP_013287708.1, 477 aa), MICAU_RS25565 (WP_030271442.1, 473 aa)
  phosphoenolpyruvate + UDP-N-acetyl-alpha-D-glucosamine = UDP-N-acetyl-3-O-(1-carboxyvinyl)-alpha-D-glucosamine + phosphate
- MurB, UDP-N-acetylmuramate dehydrogenase (COG0812; 1.3.1.98): MICAU_RS28355 (WP_013288786.1, 363 aa)
  UDP-N-acetyl-alpha-D-muramate + NADP(+) = UDP-N-acetyl-3-O-(1-carboxyvinyl)-alpha-D-glucosamine + NADPH + H(+)
- MurC, UDP-N-acetylmuramate-alanine ligase (COG0773; EC 6.3.2.8): MICAU_RS22265 (WP_013287601.1, 493 aa)
  UDP-N-acetyl-alpha-D-muramate + L-alanine + ATP = UDP-N-acetyl-alpha-D-muramoyl-L-alanine + ADP + phosphate + H(+)
- MurD, UDP-N-acetylmuramoylalanine-D-glutamate ligase (COG0771; EC 6.3.2.9): MICAU_RS21020 (WP_013287353.1, 448 aa)
  UDP-N-acetyl-alpha-D-muramoyl-L-alanine + D-glutamate + ATP = UDP-N-acetyl-alpha-D-muramoyl-L-alanyl-D-glutamate + ADP + phosphate + H(+)
- MurE, UDP-N-acetylmuramyl tripeptide synthase (COG0769; EC 6.3.2.13): MICAU_RS22290 (WP_174361726.1, 520 aa), MICAU_RS22315 (WP_013287611.1, 415 aa)
  UDP-N-acetyl-alpha-D-muramoyl-L-alanyl-D-glutamate + meso-2,6-diaminopimelate + ATP = UDP-N-acetyl-alpha-D-muramoyl-L-alanyl-gamma-D-glutamyl-meso-2,6-diaminopimelate + ADP + phosphate + H(+)
- MurF, UDP-N-acetylmuramyl pentapeptide synthase (COG0770; EC 6.3.2.10): MICAU_RS22285 (WP_013287605.1, 469 aa)
  UDP-N-acetyl-alpha-D-muramoyl-L-alanyl-gamma-D-glutamyl-L-lysine + D-alanyl-D-alanine + ATP = UDP-N-acetyl-alpha-D-muramoyl-L-alanyl-gamma-D-glutamyl-L-lysyl-D-alanyl-D-alanine + ADP + phosphate + H(+)
- Rfe, UDP-N-acetylmuramyl pentapeptide phosphotransferase/UDP-N-acetylglucosamine-1-phosphate transferase (COG0472; EC 2.7.8.13): MICAU_RS09655 (WP_013285107.1, 367 aa), MICAU_RS22280 (WP_013287604.1, 375 aa)
  UDP-N-acetyl-alpha-D-muramoyl-L-alanyl-gamma-D-glutamyl-L-lysyl-D-alanyl-D-alanine + di-trans,octa-cis-undecaprenyl phosphate = Mur2Ac(oyl-L-Ala-gamma-D-Glu-L-Lys-D-Ala-D-Ala)-di-trans,octa-cis-undecaprenyl diphosphate + UMP
- MurG, UDP-N-acetylglucosamine:LPS N-acetylglucosamine transferase (COG0707; EC 2.4.1.227): MICAU_RS16910 (WP_013286548.1, 387 aa), MICAU_RS22270 (WP_013287602.1, 368 aa), MICAU_RS30830 (WP_013289269.1, 158 aa)
  Mur2Ac(oyl-L-Ala-gamma-D-Glu-L-Lys-D-Ala-D-Ala)-di-trans,octa-cis-undecaprenyl diphosphate + UDP-N-acetyl-alpha-D-glucosamine = beta-D-GlcNAc-(1->4)-Mur2Ac(oyl-L-Ala-gamma-D-Glu-L-Lys-D-Ala-D-Ala)-di-trans,octa-cis-undecaprenyl diphosphate + UDP + H(+)
- DdlA, D-alanine-D-alanine ligase (COG1181; EC 6.3.2.4): MICAU_RS04605 (WP_013284125.1, 612 aa), MICAU_RS04895 (WP_013284183.1, 377 aa), MICAU_RS06745 (WP_013284545.1, 367 aa), MICAU_RS31380 (WP_013289379.1, 331 aa)
  2 D-alanine + ATP = D-alanyl-D-alanine + ADP + phosphate + H(+)
- Alr, Alanine racemase (COG0787; EC 5.1.1.1): MICAU_RS27170 (WP_013288564.1, 372 aa)
  L-alanine = D-alanine
Not found in this genome: MurI (COG0796)

Pathway or system: Mureine biosynthesis.
